A KEGG organism pathway
Organism: Bdellovibrio bacteriovorus Tiberius (Prokaryotes > Bacteria > Bdellovibrionota > Bdellovibrio)
Genes are placed on KEGG's reference pathway by orthology. The organism may not use every step.

[Reactions]
Chloroacetic acid => Glycolate. Chloroacetic acid + H2O <=> Glycolate + Hydrochloric acid (R05287, EC 3.8.1.2). Catalysed by 2-haloacid dehalogenase: Bdt_2008.

This pathway is Chlorocyclohexane and chlorobenzene degradation - Bdellovibrio bacteriovorus Tiberius.
KEGG pathway bbat00361
Class: Metabolism > Xenobiotics biodegradation and metabolism
